Clusters of the STRING functional association network
Organism: Aeromonas enteropelogenes
Each line gives the genes, then the name.

KMK97747.1, KMK97748.1, KMK97749.1, rimK, KMK94221.1 -> Mixed, incl. Aspartic peptidase domain superfamily, and Post-translational protein modification
KMK92052.1, KMK92053.1, KMK92054.1, KMK92055.1, rsmI -> Mixed, incl. GmhA/DiaA, and Tetrapyrrole methylase
KMK98292.1, KMK98293.1, KMK98294.1, KMK97905.1, KMK97906.1, KMK97907.1, corA, KMK95560.1, KMK94520.1, nudJ, mnmA, hflD, KMK94525.1, KMK94526.1, KMK94278.1, KMK93204.1, KMK93423.1, KMK92752.1, KMK91683.1, pepQ, KMK91690.1, tusA, KMK91692.1, KMK90095.1, KMK90096.1, KMK90097.1, KMK90098.1, KMK90099.1 -> Mixed, incl. Sulfur relay system, and Endoribonuclease L-PSP
KMK97905.1, KMK97906.1, KMK97907.1, KMK95560.1, mnmA, hflD, KMK94278.1, KMK93204.1, KMK91690.1, tusA, KMK91692.1, KMK90095.1, KMK90096.1, KMK90097.1, KMK90098.1, KMK90099.1 -> Sulfur relay system, and Endoribonuclease L-PSP
KMK97905.1, KMK97906.1, KMK97907.1, mnmA, hflD, KMK94278.1, KMK93204.1, tusA, KMK90097.1, KMK90098.1, KMK90099.1 -> Mixed, incl. DsrEFH-like, and tRNA wobble position uridine thiolation
KMK94278.1, tusA, KMK90097.1, KMK90098.1, KMK90099.1 -> DsrEFH-like, and tRNA wobble position uridine thiolation
KMK95560.1, KMK91690.1, KMK91692.1, KMK90095.1, KMK90096.1 -> Endoribonuclease L-PSP, and YheO-like
corA, KMK94520.1, nudJ, KMK94525.1, KMK94526.1, KMK92752.1, KMK91683.1, pepQ -> Mixed, incl. Dipeptidase, and CorA, cytoplasmic domain
KMK98617.1, KMK97046.1, KMK93365.1, KMK93368.1, KMK93071.1, KMK93072.1, KMK93074.1, KMK92736.1, KMK90326.1, KMK90327.1, KMK90328.1, mltG, KMK90332.1, KMK90369.1, KMK90340.1, KMK90341.1 -> Mixed, incl. Modulation by Mtb of host immune system, and Sugar (and other) transporter
KMK90326.1, KMK90327.1, KMK90328.1, mltG, KMK90332.1 -> Mixed, incl. Amino-transferase class IV, and 3-5 ssDNA/RNA exonuclease TatD-like
KMK98617.1, KMK97046.1, KMK93365.1, KMK93368.1, KMK92736.1 -> Modulation by Mtb of host immune system
KMK98417.1, KMK98460.1, KMK98461.1, KMK98464.1, KMK97557.1, KMK94574.1, KMK94576.1, KMK94577.1, KMK94578.1, KMK94579.1, KMK94580.1, KMK94581.1, KMK94582.1, KMK92867.1, KMK92868.1, KMK92466.1, zntR, KMK92116.1, KMK90796.1, KMK90797.1 -> Mixed, incl. Heavy-metal-associated, conserved site, and MerR-type HTH domain
KMK98417.1, KMK98460.1, KMK98461.1, KMK98464.1, KMK97557.1, KMK92867.1, KMK92868.1, KMK92466.1, zntR, KMK92116.1 -> Heavy-metal-associated, conserved site, and MerR-type HTH domain
KMK98460.1, KMK98461.1, KMK98464.1, KMK92868.1, KMK92116.1 -> Heavy-metal-associated, conserved site, and Cation efflux family
KMK94576.1, KMK94577.1, KMK94578.1, KMK94579.1, KMK94580.1 -> Response to arsenic-containing substance, and HTH ArsR-type DNA-binding domain
KMK98372.1, KMK98467.1, rnr, rlmB, KMK98632.1, KMK98284.1, KMK98315.1, rpsA, rnd, obgE, KMK94465.1, KMK94533.1, pnp, rrmJ, KMK93213.1, deaD, KMK93009.1, rluD, rph, KMK92447.1, truD, KMK92013.1, tmcA, rhlB, KMK91496.1, KMK91332.1, KMK91175.1, engB, rhlE, yebU, KMK90344.1, rne, KMK90362.1 -> Mixed, incl. DEAD/DEAH box helicase domain, and Pseudouridine synthase, catalytic domain superfamily
KMK98467.1, rnr, KMK98632.1, KMK98284.1, rpsA, rnd, KMK94533.1, pnp, rrmJ, deaD, KMK93009.1, rph, tmcA, rhlB, KMK91496.1, KMK91175.1, rhlE, yebU, rne, KMK90362.1 -> DEAD/DEAH box helicase domain, and S1 domain
KMK98287.1, KMK98289.1, KMK98314.1, KMK97891.1, KMK97892.1, KMK97893.1, KMK97894.1, KMK97895.1, KMK98142.1, KMK98115.1, KMK98133.1, KMK97690.1, KMK97495.1, KMK97572.1, KMK97024.1, KMK97073.1, KMK97077.1, KMK96076.1, KMK96106.1, KMK96166.1, KMK95386.1, KMK95454.1, KMK95484.1, KMK94185.1, KMK94209.1, KMK94210.1, KMK94211.1, KMK93199.1, KMK93229.1, KMK93487.1, KMK93280.1, KMK93298.1, KMK93314.1, KMK93318.1, KMK93320.1, KMK93407.1, KMK92103.1, KMK92143.1, KMK91722.1, KMK91492.1, KMK91493.1, KMK91151.1, KMK90814.1, KMK90823.1, KMK90707.1, KMK90695.1, KMK90593.1, KMK90265.1, KMK90266.1, KMK90267.1, KMK90269.1, KMK90270.1, KMK90278.1, KMK90279.1, KMK90355.1, KMK90364.1, KMK90129.1, KMK90134.1 -> Mostly uncharacterized, incl. Extracellular region, and Outer membrane
KMK98287.1, KMK98289.1, KMK97891.1, KMK97892.1, KMK97893.1, KMK97894.1, KMK97895.1, KMK98142.1, KMK98115.1, KMK98133.1, KMK97690.1, KMK97495.1, KMK97572.1, KMK97024.1, KMK97073.1, KMK97077.1, KMK96076.1, KMK96106.1, KMK96166.1, KMK95386.1, KMK95454.1, KMK95484.1, KMK94185.1, KMK94211.1, KMK93199.1, KMK93229.1, KMK93487.1, KMK93280.1, KMK93298.1, KMK93314.1, KMK93318.1, KMK93320.1, KMK93407.1, KMK92103.1, KMK92143.1, KMK91722.1, KMK91492.1, KMK91493.1, KMK91151.1, KMK90814.1, KMK90823.1, KMK90707.1, KMK90695.1, KMK90593.1, KMK90278.1, KMK90279.1, KMK90355.1, KMK90364.1, KMK90129.1, KMK90134.1 -> Mostly uncharacterized, incl. Extracellular region, and Acyltransferase family
KMK98467.1, KMK98284.1, KMK94533.1, pnp, rrmJ, deaD, rhlB, KMK91496.1, KMK91175.1, rhlE, yebU, rne -> RNA helicase activity, and RNA (C5-cytosine) methyltransferase
KMK98287.1, KMK98289.1, KMK97891.1, KMK97892.1, KMK97893.1, KMK97894.1, KMK97895.1, KMK98142.1, KMK98115.1, KMK98133.1, KMK97690.1, KMK97495.1, KMK97572.1, KMK97024.1, KMK97073.1, KMK97077.1, KMK96076.1, KMK96106.1, KMK96166.1, KMK95386.1, KMK95484.1, KMK94185.1, KMK94211.1, KMK93199.1, KMK93229.1, KMK93280.1, KMK93298.1, KMK93314.1, KMK93318.1, KMK93320.1, KMK93407.1, KMK92103.1, KMK91722.1, KMK91492.1, KMK91493.1, KMK91151.1, KMK90814.1, KMK90823.1, KMK90707.1, KMK90695.1, KMK90593.1, KMK90278.1, KMK90279.1, KMK90364.1, KMK90129.1 -> Mostly uncharacterized, incl. Extracellular region, and Gram-negative porin
KMK98287.1, KMK98289.1, KMK98142.1, KMK98115.1, KMK98133.1, KMK97690.1, KMK97495.1, KMK97572.1, KMK97024.1, KMK97073.1, KMK97077.1, KMK96076.1, KMK96106.1, KMK96166.1, KMK95386.1, KMK94185.1, KMK94211.1, KMK93199.1, KMK93229.1, KMK93280.1, KMK93298.1, KMK93314.1, KMK93318.1, KMK93320.1, KMK93407.1, KMK92103.1, KMK91722.1, KMK91492.1, KMK91151.1, KMK90814.1, KMK90823.1, KMK90707.1, KMK90695.1, KMK90593.1, KMK90278.1, KMK90279.1, KMK90364.1, KMK90129.1 -> Mostly uncharacterized, incl. Gram-negative porin, and Peptidoglycan binding
KMK98142.1, KMK98115.1, KMK98133.1, KMK97690.1, KMK97572.1, KMK97024.1, KMK96166.1, KMK95386.1, KMK94185.1, KMK94211.1, KMK93199.1, KMK93229.1, KMK93280.1, KMK93298.1, KMK93407.1, KMK92103.1, KMK91722.1, KMK91492.1, KMK90814.1, KMK90707.1, KMK90695.1, KMK90593.1, KMK90278.1, KMK90279.1, KMK90364.1, KMK90129.1 -> Mostly uncharacterized, incl. Peptidoglycan binding, and YgfB-like
KMK98142.1, KMK98115.1, KMK97690.1, KMK97572.1, KMK97024.1, KMK96166.1, KMK94185.1, KMK94211.1, KMK93199.1, KMK93229.1, KMK93298.1, KMK93407.1, KMK92103.1, KMK91492.1, KMK90814.1, KMK90593.1, KMK90364.1 -> Mostly uncharacterized, incl. Peptidoglycan binding, and YgfB-like
KMK98142.1, KMK98115.1, KMK97572.1, KMK97024.1, KMK94185.1, KMK93199.1, KMK93229.1, KMK93298.1, KMK93407.1, KMK92103.1, KMK91492.1, KMK90364.1 -> Mixed, incl. Peptidoglycan binding, and YgfB-like
KMK98142.1, KMK97572.1, KMK93298.1, KMK93407.1, KMK91492.1, KMK90364.1 -> Mixed, incl. YgfB-like, and Protein O-linked glycosylation
KMK98467.1, KMK98284.1, rrmJ, KMK91175.1, yebU -> Bacterial Fmu (Sun)/eukaryotic nucleolar NOL1/Nop2p, conserved site, and rRNA (uridine) methyltransferase activity
KMK93280.1, KMK91722.1, KMK90707.1, KMK90278.1, KMK90279.1, KMK90129.1 -> Mixed, incl. Chromosomal replication initiator protein DnaA, and Toluene degradation
KMK98287.1, KMK97073.1, KMK97077.1, KMK96106.1, KMK93314.1, KMK90823.1 -> Mixed, incl. Acyltransferase family, and Porin domain, Gram-negative type
KMK97891.1, KMK97892.1, KMK97893.1, KMK97894.1, KMK97895.1 -> Cell surface, and Extracellular space
KMK90265.1, KMK90266.1, KMK90267.1, KMK90269.1, KMK90270.1 -> Mixed, incl. Oxidoreductase, molybdopterin-binding domain superfamily, and Peptidyl-lysine acetylation
KMK96131.1, KMK93442.1, KMK93443.1, KMK92099.1, KMK91321.1 -> Mixed, incl. TonB box, conserved site, and Aminoacyl-tRNA editing domain
KMK98361.1, KMK98493.1, KMK97795.1, KMK98032.1, KMK98035.1, KMK97580.1, KMK97660.1, mfd, KMK97054.1, KMK96050.1, KMK96129.1, KMK96170.1, KMK96171.1, KMK96172.1, KMK96223.1, KMK96288.1, KMK95403.1, KMK95404.1, KMK94445.1, KMK94546.1, KMK94226.1, KMK94242.1, KMK93302.1, KMK93004.1, KMK93036.1, KMK92131.1, KMK90477.1, KMK90478.1, KMK90388.1, KMK90389.1, KMK90419.1, KMK90157.1 -> Mostly uncharacterized, incl. cyclic-di-GMP binding, and Tetratricopeptide-like helical domain superfamily
KMK98361.1, KMK98493.1, KMK97795.1, KMK98032.1, KMK98035.1, KMK97660.1, mfd, KMK97054.1, KMK96170.1, KMK96171.1, KMK96172.1, KMK95403.1, KMK95404.1, KMK94445.1, KMK94546.1, KMK94226.1, KMK93036.1, KMK92131.1, KMK90477.1, KMK90478.1, KMK90388.1, KMK90389.1, KMK90419.1, KMK90157.1 -> Mixed, incl. cyclic-di-GMP binding, and Tetratricopeptide-like helical domain superfamily
KMK98361.1, KMK98493.1, KMK97795.1, KMK98032.1, KMK98035.1, KMK96170.1, KMK96171.1, KMK96172.1, KMK95403.1, KMK95404.1, KMK94445.1, KMK94546.1, KMK94226.1, KMK93036.1, KMK92131.1, KMK90388.1, KMK90389.1, KMK90157.1 -> Mostly uncharacterized, incl. PilZ domain, and Sel1-like repeat
KMK98493.1, KMK98032.1, KMK98035.1, KMK96170.1, KMK96171.1, KMK96172.1, KMK94445.1, KMK94546.1, KMK94226.1, KMK93036.1, KMK90388.1, KMK90389.1, KMK90157.1 -> Mixed, incl. PilZ domain, and Sel1-like repeat
KMK98493.1, KMK98032.1, KMK98035.1, KMK93036.1, KMK90157.1 -> Mixed, incl. Sel1-like repeat, and PilZ domain
KMK96050.1, KMK96129.1, KMK96223.1, KMK96288.1, KMK93004.1 -> Mixed, incl. BamE-like, and Ubiquinone and other terpenoid-quinone biosynthesis
KMK97545.1, KMK97546.1, KMK97548.1, KMK97549.1, KMK97550.1 -> Von Willebrand factor (vWF) type A domain, and ATPase, AAA-3
KMK92820.1, KMK92821.1, KMK92822.1, KMK92823.1, KMK92824.1, KMK92825.1, KMK92826.1, KMK92827.1, KMK92828.1, KMK92829.1, KMK92830.1, KMK92831.1, KMK92832.1, KMK92833.1, KMK92834.1, KMK92836.1 -> Mixed, incl. O-Antigen nucleotide sugar biosynthesis, and SAF domain
